Photosynthesis > calvin cycle > fructose-1,6-bisphosphatase
Quercus lobata, MapMan bin assignment (PLAZA 5.0)

Identifier: 1.2.6
Parent bin: Photosynthesis > calvin cycle

Genes assigned to this bin (2):
- LOC115952862 (fructose-1,6-bisphosphatase, chloroplastic-like)
- LOC115953076 (fructose-1,6-bisphosphatase, chloroplastic-like)
